Organism: Selaginella moellendorffii
Source: MapMan bin assignment (PLAZA 5.0)

Genes assigned to this bin (1):
- SMO358G0442

MapMan bin: Vesicle trafficking > post-Golgi trafficking > target membrane fusion > membrane fusion complexes > Qb-type SNARE components > membrin-group component
Identifier: 22.3.5.1.2.2
Parent bin: Vesicle trafficking > post-Golgi trafficking > target membrane fusion > membrane fusion complexes > Qb-type SNARE components
